Coenzyme A biosynthesis in Kitasatospora gansuensis

Class: Cofactor biosynthesis. Proteins placed by automatic annotation (unreviewed entries).

Sub-pathway: CoA from (R)-pantothenate
Step 1 of 5: pantothenate kinase (EC 2.7.1.33). Genes: coaX (F4556_004024, A0A7W7SDI7), coaA (F4556_004281, A0A7W7SG98)
  (R)-pantothenate + ATP = (R)-4'-phosphopantothenate + ADP + H(+) [RHEA:16373]
Step 3 of 5: phosphopantothenoylcysteine decarboxylase (EC 4.1.1.36); phosphopantothenate--cysteine ligase (CTP) (EC 6.3.2.5). Genes: coaBC (F4556_000816, A0A7W7S9C1)
  N-[(R)-4-phosphopantothenoyl]-L-cysteine + H(+) = (R)-4'-phosphopantetheine + CO2 [RHEA:16793]
  (R)-4'-phosphopantothenate + L-cysteine + CTP = N-[(R)-4-phosphopantothenoyl]-L-cysteine + CMP + diphosphate + H(+) [RHEA:19397]
Step 4 of 5: pantetheine-phosphate adenylyltransferase (EC 2.7.7.3). Genes: coaD (F4556_002256, A0A7W7SC64)
  (R)-4'-phosphopantetheine + ATP + H(+) = 3'-dephospho-CoA + diphosphate [RHEA:19801]
Step 5 of 5: dephospho-CoA kinase (EC 2.7.1.24). Genes: coaE (F4556_005660, A0A7W7SGP5)
  3'-dephospho-CoA + ATP = ADP + CoA + H(+) [RHEA:18245]
